# Starch and sucrose metabolism - Bradyrhizobium japonicum E109
KEGG pathway bjp00500
Organism: Bradyrhizobium japonicum E109 (Prokaryotes > Bacteria > Alphaproteobacteria > Bradyrhizobium)
Genes are placed on KEGG's reference pathway by orthology. The organism may not use every step.
Class: Metabolism > Carbohydrate metabolism

Trehalose biosynthesis, D-glucose-1P => trehalose (module M00565, complete in this genome):
(1) D-Glucose 1-phosphate => ADP-glucose. ATP + D-Glucose 1-phosphate <=> Diphosphate + ADP-glucose (R00948, EC 2.7.7.27). Catalysed by glucose-1-phosphate adenylyltransferase: RN69_14565.
(2) ADP-glucose => Amylose. ADP-glucose + Amylose <=> ADP + Amylose (R02421, EC 2.4.1.21). Catalysed by starch synthase: RN69_14560, RN69_33940.
(3) Amylose <=> Starch (R02110, EC 2.4.1.18). Catalysed by 1,4-alpha-glucan branching enzyme: RN69_12920.
(4) Starch => Maltodextrin. Starch + n H2O <=> (n+1) Maltodextrin (R11261, EC 3.2.1.68). Catalysed by isoamylase: RN69_12915.
(5) Maltodextrin <=> 1-alpha-D-[(1->4)-alpha-D-Glucosyl](n-1)-alpha-D-glucopyranoside (R01824, EC 5.4.99.15). Catalysed by (1->4)-alpha-D-glucan 1-alpha-D-glucosylmutase: RN69_12905.
(6) 1-alpha-D-[(1->4)-alpha-D-Glucosyl](n-1)-alpha-D-glucopyranoside => alpha,alpha-Trehalose. 1-alpha-D-[(1->4)-alpha-D-Glucosyl](n-1)-alpha-D-glucopyranoside + H2O <=> alpha,alpha-Trehalose + Maltodextrin (R11256, EC 3.2.1.141). Catalysed by maltooligosyltrehalose trehalohydrolase: RN69_12910.

Glycogen degradation, glycogen => glucose-6P (module M00855, partly present):
(1) Starch => D-Glucose 1-phosphate. Starch + Orthophosphate <=> Amylose + D-Glucose 1-phosphate (R02111, EC 2.4.1.1). Catalysed by glycogen phosphorylase: RN69_42120; 4-alpha-glucanotransferase: RN69_12935.
(2) D-Glucose 1-phosphate <=> D-Glucose 6-phosphate (R08639, EC 5.4.2.2). Catalysed by phosphoglucomutase: RN69_36115; phosphomannomutase / phosphoglucomutase: RN69_05815.

Further reactions:
  D-Glucose 1-phosphate => UDP-glucose. UTP + D-Glucose 1-phosphate <=> Diphosphate + UDP-glucose (R00289, EC 2.7.7.9). Catalysed by UTP--glucose-1-phosphate uridylyltransferase: RN69_40315.
  D-Glucose 1-phosphate => CDP-glucose. CTP + D-Glucose 1-phosphate <=> Diphosphate + CDP-glucose (R00956, EC 2.7.7.33). Catalysed by glucose-1-phosphate cytidylyltransferase: RN69_17940.
  D-Glucose => D-Glucose 6-phosphate. ATP + D-Glucose <=> ADP + D-Glucose 6-phosphate (R00299, EC 2.7.1.2). Catalysed by glucokinase: RN69_25025.
  D-Glucose 6-phosphate <=> D-Fructose 6-phosphate (R00771, EC 5.3.1.9). Catalysed by transaldolase / glucose-6-phosphate isomerase: RN69_12975.
  UDP-glucose + D-Glucose 6-phosphate => alpha,alpha'-Trehalose 6-phosphate. UDP-glucose + alpha-D-Glucose 6-phosphate <=> UDP + alpha,alpha'-Trehalose 6-phosphate (R02737, EC 2.4.1.15). Catalysed by trehalose 6-phosphate synthase: RN69_01390.
  alpha,alpha'-Trehalose 6-phosphate => alpha,alpha-Trehalose. alpha,alpha'-Trehalose 6-phosphate + H2O <=> alpha,alpha-Trehalose + Orthophosphate (R02778, EC 3.1.3.12). Catalysed by trehalose 6-phosphate phosphatase: RN69_01395.
  alpha-Maltose 1-phosphate => Amylose. alpha-Maltose 1-phosphate + Amylose(n) <=> Orthophosphate + Amylose(n+2) (R09994, EC 2.4.99.16). Catalysed by starch synthase (maltosyl-transferring): RN69_12930.
  Cellobiose => D-Glucose. Cellobiose + H2O <=> 2 D-Glucose (R00306, EC 3.2.1.21). Catalysed by beta-glucosidase: RN69_07230, RN69_17105.
  Cellulose => Cellodextrin. Cellulose + H2O <=> Cellulose + Cellodextrin (R11307, EC 3.2.1.4). Catalysed by endoglucanase: RN69_31130.
  Cellodextrin => Cellobiose + D-Glucose. Cellodextrin + (n-2) H2O <=> (n-2) D-Glucose + Cellobiose (R02887, EC 3.2.1.21). Catalysed by beta-glucosidase: RN69_07230, RN69_17105.
  Cellodextrin <=> Cellobiose (R11308, EC 3.2.1.4). Catalysed by endoglucanase: RN69_31130.
  Starch <=> Dextrin + Maltose (R02112, EC 3.2.1.1). Catalysed by maltose alpha-D-glucosyltransferase / alpha-amylase: RN69_04470, RN69_12925.
  Maltose => D-Glucose. Maltose + H2O <=> 2 D-Glucose (R00028, EC 3.2.1.20). Catalysed by alpha-glucosidase: RN69_04465.
  Maltose <=> alpha,alpha-Trehalose (R01557, EC 5.4.99.16). Catalysed by maltose alpha-D-glucosyltransferase / alpha-amylase: RN69_04470, RN69_12925.
  Maltose => D-Glucose + Amylose. Amylose + n D-Glucose <=> n Maltose (R05196, EC 2.4.1.25). Catalysed by 4-alpha-glucanotransferase: RN69_12935.
  Maltodextrin => Maltose. Maltodextrin + H2O <=> Maltose (R11262, EC 3.2.1.1). Catalysed by maltose alpha-D-glucosyltransferase / alpha-amylase: RN69_04470, RN69_12925.
  Sucrose => D-Glucose + D-Fructose. Sucrose + H2O <=> D-Fructose + D-Glucose (R00801, EC 3.2.1.20). Catalysed by alpha-glucosidase: RN69_04465.
  D-Fructose => D-Fructose 6-phosphate. ATP + D-Fructose <=> ADP + D-Fructose 6-phosphate (R00760, EC 2.7.1.4). Catalysed by fructokinase: RN69_31625.
  beta-D-Glucoside => D-Glucose. beta-D-Glucoside + H2O <=> D-Glucose + ROH (R03527, EC 3.2.1.21). Catalysed by beta-glucosidase: RN69_07230, RN69_17105.

Compounds on the reference map, across all species:
UDP-glucose; D-Glucose; D-Fructose 6-phosphate; Sucrose; D-Glucose 6-phosphate; D-Fructose; D-Glucose 1-phosphate; Cellobiose; Maltose; Isomaltose; Starch; Dextran; GDP-glucose; ADP-glucose; CDP-glucose; beta-D-Glucose 1-phosphate; alpha,alpha'-Trehalose 6-phosphate; Amylose; Dextrin; Cellulose; beta-D-Glucoside; 1,3-beta-D-Glucan; Cyclomaltodextrin; alpha,alpha-Trehalose; alpha-D-Glucose 1,6-bisphosphate; Levanbiose; Cellodextrin; Maltodextrin; Sucrose 6'-phosphate; Maltose 6'-phosphate; (2,1-beta-D-Fructosyl)n; 6-Phospho-beta-D-glucosyl-(1,4)-D-glucose; 3-Ketosucrose; Levan; 1-alpha-D-[(1->4)-alpha-D-Glucosyl](n-1)-alpha-D-glucopyranoside; Sucrose 6-phosphate; alpha-Maltose 1-phosphate

Modules complete in this genome:
  Trehalose biosynthesis, D-glucose-1P => trehalose (M00565)
  Glycogen biosynthesis, glucose-1P => glycogen/starch (M00854)

Related pathways:
  Glycolysis / Gluconeogenesis; Mycolic acid biosynthesis; Amino sugar and nucleotide sugar metabolism
